Organism: Bordetella flabilis. Proteins placed by automatic annotation (unreviewed entries).

Sub-pathway: L-histidine from 5-phospho-alpha-D-ribose 1-diphosphate
Step 1 of 9: ATP phosphoribosyltransferase (EC 2.4.2.17). Genes: hisG (BAU07_00705, A0A193GLI1)
  1-(5-phospho-beta-D-ribosyl)-ATP + diphosphate = 5-phospho-alpha-D-ribose 1-diphosphate + ATP [RHEA:18473]
Step 2 of 9: phosphoribosyl-ATP diphosphatase (EC 3.6.1.31). Genes: hisE (BAU07_00665, A0A193G8P1)
  1-(5-phospho-beta-D-ribosyl)-ATP + H2O = 1-(5-phospho-beta-D-ribosyl)-5'-AMP + diphosphate + H(+) [RHEA:22828]
Step 3 of 9: phosphoribosyl-AMP cyclohydrolase (EC 3.5.4.19); phosphoribosyl-ATP diphosphatase (EC 3.6.1.31). Genes: hisI (BAU07_00670, A0A193G779)
  1-(5-phospho-beta-D-ribosyl)-5'-AMP + H2O = 1-(5-phospho-beta-D-ribosyl)-5-[(5-phospho-beta-D-ribosylamino)methylideneamino]imidazole-4-carboxamide [RHEA:20049]
  1-(5-phospho-beta-D-ribosyl)-ATP + H2O = 1-(5-phospho-beta-D-ribosyl)-5'-AMP + diphosphate + H(+) [RHEA:22828]
Step 4 of 9: 1-(5-phosphoribosyl)-5-[(5-phosphoribosylamino)methylideneamino]imidazole-4-carboxamide isomerase (EC 5.3.1.16). Genes: hisA (BAU07_00680, A0A193G992)
  1-(5-phospho-beta-D-ribosyl)-5-[(5-phospho-beta-D-ribosylamino)methylideneamino]imidazole-4-carboxamide = 5-[(5-phospho-1-deoxy-D-ribulos-1-ylimino)methylamino]-1-(5-phospho-beta-D-ribosyl)imidazole-4-carboxamide [RHEA:15469]
Step 5 of 9: imidazole glycerol-phosphate synthase (EC 4.3.2.10). Genes: hisF (BAU07_00675, A0A193G842)
  5-[(5-phospho-1-deoxy-D-ribulos-1-ylimino)methylamino]-1-(5-phospho-beta-D-ribosyl)imidazole-4-carboxamide + L-glutamine = D-erythro-1-(imidazol-4-yl)glycerol 3-phosphate + 5-amino-1-(5-phospho-beta-D-ribosyl)imidazole-4-carboxamide + L-glutamate + H(+) [RHEA:24793]
Step 5 of 9: imidazole glycerol-phosphate synthase (EC 4.3.2.10); glutaminase (EC 3.5.1.2). Genes: hisH (BAU07_00685, A0A193G7N8)
  5-[(5-phospho-1-deoxy-D-ribulos-1-ylimino)methylamino]-1-(5-phospho-beta-D-ribosyl)imidazole-4-carboxamide + L-glutamine = D-erythro-1-(imidazol-4-yl)glycerol 3-phosphate + 5-amino-1-(5-phospho-beta-D-ribosyl)imidazole-4-carboxamide + L-glutamate + H(+) [RHEA:24793]
  L-glutamine + H2O = L-glutamate + NH4(+) [RHEA:15889]
Step 6 of 9: imidazoleglycerol-phosphate dehydratase (EC 4.2.1.19). Genes: hisB (BAU07_00690, A0A193G8P6)
  D-erythro-1-(imidazol-4-yl)glycerol 3-phosphate = 3-(imidazol-4-yl)-2-oxopropyl phosphate + H2O [RHEA:11040]
Step 7 of 9: histidinol-phosphate transaminase (EC 2.6.1.9). Genes: hisC (BAU07_08285, A0A193GB97), hisC (BAU07_17350, A0A193GFQ8), hisC (BAU07_00695, A0A193GKM4)
  L-histidinol phosphate + 2-oxoglutarate = 3-(imidazol-4-yl)-2-oxopropyl phosphate + L-glutamate [RHEA:23744]
Step 9 of 9: histidinol dehydrogenase (EC 1.1.1.23). Genes: hisD (BAU07_00700, A0A193G784)
  L-histidinol + 2 NAD(+) + H2O = L-histidine + 2 NADH + 3 H(+) [RHEA:20641]

Not placed at a step:
Other members. Genes: hisZ (BAU07_17325, A0A193GFQ3)

Pathway: L-histidine biosynthesis (amino-acid biosynthesis) in Bordetella flabilis.
